flavonoid biosynthesis (in equisetum)

Organism: Oryza punctata
Source: OpunctataCyc enzyme list, placed on PMN pathways by enzyme name (computationally predicted pathway/genome database)

Identifier: PWY-6787
Pathway class: Flavonoid Biosynthesis
Evidence in the reference record: computational

Summary (from the reference record of this pathway):
Flavonoids are secondary metabolites formed from phenylpropanoid and fatty acid derivatives and have important functions, acting as UV-B protectors [PMID 11724379], attractors of pollinators and seed dispersers, insect feeding attractors, anti-feedants, signal molecules in legume-rhizobium bacteria interactions [PMID 3738520], and fungicides. Flavonoids have also received a lot of attention due to their effect of human health. In some plant species, flavonoids are required for fertility, but this is not the case in Arabidopsis [PMID 8672888]. Biosynthesis is thought to occur in the cytoplasm through enzymes that are associated with the endoplasmatic reticulum membranes [PMID 3321063] where the enzymes form a large, macromolecular complex [PMID 10536025]. The structure of the major flavonoids in Arabidopsis have recently been described [PMID 10514319]. Under greenhouse conditions, only kaempferol glycosides accumulate in Arabidopsis. With higher UV exposure, quercetin metabolites can be detected as well [PMID 10514319]. Most flavonoids accumulate in the vacuole, the cuticular wax and in the cell wall [PMID 10975502]. Flavonoids are secondary metabolites formed from phenylpropanoid and fatty acid derivatives and have important functions, acting as UV-B protectors [PMID 11724379], attractors of pollinators and seed dispersers, insect feeding attractors, anti-feedants, signal molecules in legume-rhizobium bacteria interactions [PMID 3738520], and fungicides. Flavonoids have also received a lot of attention due to their effect of human health. In some plant species, flavonoids are required for fertility, but this is not the case in Arabidopsis [PMID 8672888]. Biosynthesis is thought to occur in the cytoplasm through enzymes that are associated with the endoplasmic reticulum membranes [PMID 3321063] where the enzymes form a large, macromolecular complex [PMID 10536025]. The structure of the major flavonoids in Arabidopsis have recently been described [PMID 10514319]. Under greenhouse conditions, only kaempferol glycosides accumulate in Arabidopsis. With higher UV exposure, quercetin metabolites can be detected as well [PMID 10514319]. Most flavonoids accumulate in the vacuole, the cuticular wax and in the cell wall [PMID 10975502]. Flavonoids constitute a relatively diverse family of aromatic molecules that are derived from Phenylalanine and malonyl-coenzyme A (CoA; via the fatty acidic pathway). [PMID 11402179] There are six major subgroups found in most higher plants: the chalcones, flavones, flavonols, flavandiols, anthocyanins, and condensed tannins (proanthocyanidins); a seventh group, the aurones, are not ubiquitos. Isoflavonoids are found mostly in legumes but also in a small number of non-legume plants and another specialized form of flavonoids, the phlobaphenes (monomers: 3-deoxyanthocyanins), have been detected in only a few species so far. Stilbenes, closely related to flavonoids, are synthesized by yet another group of unrelated species. About this pathway Equisetum arvense L (horsetail) grows in moist areas of temperate regions. The shoot has high levels of silicate and has been traditionally used as a cleansing agent. It is also used for a wide range of medicinal uses as it has a number of secondary metabolites that are bioactive agents[PMID 21301385]. The infertile shoots posses high levels of flavonoids, caffeic esters and complex glucosides. The fertile portion or the sporophyte lacks flavonoids. The equisetum flavonoids were shown to have antioxidant, germination-inhibitory and hepatoprotective effects [PMID 20170379], [PMID 20011829]. The protoflavones; protoapigenin and protogenkwaninare are promising anticarcinogenic agents. This pathway shows the flavonoid biosynthesis in infertile shoots of horsetail. 2-oxoglutarate-dependent dioxygenases convert flavonones, like NAR or eriodictyol, to flavones, dihydroflavonols and flavonols. The expression of flavone synthase I was demonstrated for the first time to occur in a plant taxon outside of Apiaceae [PMID 21353683].

Reaction steps:
1. 3 H+ + (E)-4-coumaroyl-CoA + 3 malonyl-CoA => naringenin chalcone + 3 CO2 + 4 coenzyme A (EC 2.3.1.74; NARINGENIN-CHALCONE-SYNTHASE-RXN)
   enzyme: naringenin-chalcone synthase, encoded by OPUNC10G12150, OPUNC11G12900, OPUNC11G14220, OPUNC11G14230, OPUNC12G06670, OPUNC01G22050, OPUNC01G22060, OPUNC01G22080
2. naringenin chalcone => (2S)-naringenin (EC 5.5.1.6; APIGNAR-RXN)
   enzyme: Chalcone isomerase, encoded by OPUNC02G12890, OPUNC02G31990, OPUNC12G00920, OPUNC03G36100, OPUNC06G06260, OPUNC07G18270
3. (2S)-naringenin + dioxygen + NADPH => (2S)-eriodictyol + NADP+ + H2O (EC 1.14.14.82; RXN-7652)
   enzyme: flavonoid 3'-monooxygenase, encoded by OPUNC08G14930, OPUNC08G20730, OPUNC09G02580, OPUNC09G10300, OPUNC09G10310, OPUNC09G15570, OPUNC10G05000, OPUNC10G08050, OPUNC02G15590, OPUNC03G20310, OPUNC03G23440, OPUNC03G25300, OPUNC07G19960
4. (2S)-eriodictyol + dioxygen + 2-oxoglutarate => (+)-taxifolin + CO2 + succinate (EC 1.14.11.9; RXN-7775)
   no enzyme is linked to this step in the database
5. (+)-taxifolin + 2-oxoglutarate + dioxygen => quercetin + succinate + CO2 + H2O (EC 1.14.20.6; RXN-527)
   enzyme: Flavonol synthase, encoded by OPUNC01G34920, OPUNC02G27880, OPUNC02G31230, OPUNC03G12970, OPUNC06G03950, OPUNC06G04800, OPUNC06G04810, OPUNC06G04820
   enzyme: quercetin synthase, encoded by OPUNC06G03350
6. H+ + (2S)-eriodictyol + NADPH + dioxygen => (2S)-dihydrotricetin + NADP+ + H2O (EC 1.14.13.88; RXN-7921)
   no enzyme is linked to this step in the database
   follows step 3
7. (2S)-eriodictyol + 2-oxoglutarate + dioxygen => luteolin + succinate + CO2 + H2O (EC 1.14.11.22; RXN-7687)
   no enzyme is linked to this step in the database
   follows step 3
8. (2S)-naringenin + 2-oxoglutarate + dioxygen => (+)-dihydrokaempferol + succinate + CO2 (EC 1.14.11.9; NARINGENIN-3-DIOXYGENASE-RXN)
   no enzyme is linked to this step in the database
   follows step 2
9. (+)-dihydrokaempferol + 2-oxoglutarate + dioxygen => kaempferol + succinate + CO2 + H2O + H+ (EC 1.14.11.23; RXN1F-93)
   enzyme: Flavonol synthase, encoded by OPUNC01G34920, OPUNC02G27880, OPUNC02G31230, OPUNC03G12970, OPUNC06G03950, OPUNC06G04800, OPUNC06G04810, OPUNC06G04820
10. (2S)-naringenin + 2-oxoglutarate + dioxygen => apigenin + succinate + CO2 + H2O + H+ (EC 1.14.11.22; RXN-7686)
   no enzyme is linked to this step in the database
   follows step 2

Genes (36): OPUNC10G12150, OPUNC11G12900, OPUNC11G14220, OPUNC11G14230, OPUNC12G06670, OPUNC01G22050, OPUNC01G22060, OPUNC01G22080, OPUNC02G12890, OPUNC02G31990, OPUNC12G00920, OPUNC03G36100, OPUNC06G06260, OPUNC07G18270, OPUNC08G14930, OPUNC08G20730, OPUNC09G02580, OPUNC09G10300, OPUNC09G10310, OPUNC09G15570, OPUNC10G05000, OPUNC10G08050, OPUNC02G15590, OPUNC03G20310, OPUNC03G23440, OPUNC03G25300, OPUNC07G19960, OPUNC01G34920, OPUNC02G27880, OPUNC02G31230, OPUNC03G12970, OPUNC06G03350, OPUNC06G03950, OPUNC06G04800, OPUNC06G04810, OPUNC06G04820
